Pathway: Vitamin B6 metabolism - Borreliella sinica
KEGG pathway bsin00750
Organism: Borreliella sinica (Prokaryotes > Bacteria > Spirochaetota > Borreliella)
The steps and any description are KEGG's general ones. This genome's genes are matched to them by orthology.
Only part of this genome's gene assignments is listed here.
Class: Metabolism > Metabolism of cofactors and vitamins

Reactions:
- Pyridoxal => Pyridoxal phosphate. ATP + Pyridoxal <=> ADP + Pyridoxal phosphate (R00174, EC 2.7.1.35). Catalysed by pyridoxine kinase: QIA41_00395.
- Pyridoxine => Pyridoxine phosphate. ATP + Pyridoxine <=> ADP + Pyridoxine phosphate (R01909, EC 2.7.1.35). Catalysed by pyridoxine kinase: QIA41_00395.
- Pyridoxamine => Pyridoxamine phosphate. ATP + Pyridoxamine <=> ADP + Pyridoxamine phosphate (R02493, EC 2.7.1.35). Catalysed by pyridoxine kinase: QIA41_00395.
